# Taurine and hypotaurine metabolism - Pseudomonadaceae bacterium T75
KEGG pathway pbau00430
Organism: Pseudomonadaceae bacterium T75 (Prokaryotes > Bacteria > other Gammaproteobacteria > unclassified Pseudomonadaceae)
Genes are placed on KEGG's reference pathway by orthology. The organism may not use every step.
Class: Metabolism > Metabolism of other amino acids

## Phosphate acetyltransferase-acetate kinase pathway, acetyl-CoA => acetate (module M00579, complete in this genome)
Step 1: Acetyl-CoA <=> Acetyl phosphate. Acetyl-CoA + Orthophosphate <=> CoA + Acetyl phosphate (R00230, EC 2.3.1.8). Catalysed by phosphate acetyltransferase: pta (OS670_17580).
Step 2: Acetyl phosphate <=> Acetate. ATP + Acetate <=> ADP + Acetyl phosphate (R00315, EC 2.7.2.1). Catalysed by acetate kinase: OS670_17585.

## Further reactions
  Sulfoacetaldehyde => 2-Hydroxyethanesulfonate. Sulfoacetaldehyde + NADPH + H+ <=> 2-Hydroxyethanesulfonate + NADP+ (R02600, EC 1.1.1.313). Catalysed by sulfoacetaldehyde reductase: OS670_13085.
  L-Glutamate => 2-Oxoglutarate. L-Glutamate + NAD+ + H2O <=> 2-Oxoglutarate + Ammonia + NADH + H+ (R00243, EC 1.4.1.2). Catalysed by glutamate dehydrogenase: OS670_01085.
  Taurine => 5-L-Glutamyl-taurine. (5-L-Glutamyl)-peptide + Taurine <=> Peptide + 5-L-Glutamyl-taurine (R01687, EC 2.3.2.2). Catalysed by gamma-glutamyltranspeptidase / glutathione hydrolase: OS670_19080.

## Modules complete in this genome
  Phosphate acetyltransferase-acetate kinase pathway, acetyl-CoA => acetate (M00579)
